One subsystem of Gut microbiome atlas model msp_1096, a genome-scale metabolic model of unclassified Oscillospiraceae (metagenomic species pangenome msp_1096): 9 reactions.
The model file names no subsystems; reactions are grouped by the subsystem or pathway that their identifiers have in BiGG, VMH, KEGG or MetaCyc, so a group may be only a fragment of its pathway.

1. L-2-Aminoadipate:2-oxoglutarate aminotransferase, EC 2.6.1.39
   2-Oxoglutarate + L-2-Aminoadipate ⇌ L-Glutamate + 2-Oxoadipate  (cytosol)

2. Acetyl-L,L-diaminopimelate aminotransferase, EC 2.6.1.-
   2-Oxoglutarate + N-acetyl-LL-2,6-diaminopimelate ⇌ L-Glutamate + L-2-Acetamido-6-oxopimelate  (cytosol)

3. Acetyl-CoA:L-2,3,4,5-tetrahydrodipicolinate N2-acetyltransferase, EC 2.3.1.89
   H2O + Acetyl-CoA + tetrahydrodipicolinate ⇌ CoA + L-2-Acetamido-6-oxopimelate  (cytosol)

4. N6-Acetyl-LL-2,6-diaminoheptanedioate amidohydrolase, EC 3.5.1.47
   H2O + N-acetyl-LL-2,6-diaminopimelate → Acetate + LL-2,6-Diaminopimelate  (cytosol)

5. LL-2,6-Diaminoheptanedioate 2-epimerase, EC 5.1.1.7
   LL-2,6-Diaminopimelate ⇌ meso-2,6-Diaminopimelate  (cytosol)

6. meso-2,6-Diaminoheptanedioate carboxy-lyase, EC 4.1.1.20
   H+ + meso-2,6-Diaminopimelate → CO2 + L-Lysine  (cytosol)

7. UDP-N-acetylmuramoyl-L-alanyl-D-glutamate:meso-2,6-, EC 6.3.2.13
   ATP + meso-2,6-Diaminopimelate + UDP-N-acetylmuramoyl-L-alanyl-D-glutamate → ADP + Phosphate + H+ + UDP-N-acetylmuramoyl-L-alanyl-D-gamma-glutamyl-meso-2-6-diaminopimelate  (cytosol)

8. UDP-N-acetylmuramoyl-L-alanyl-D-glutamyl-meso-2,6-, EC 6.3.2.10, 6.3.2.15
   ATP + Ala-Ala + UDP-N-acetylmuramoyl-L-alanyl-D-gamma-glutamyl-meso-2-6-diaminopimelate → ADP + Phosphate + H+ + UDP-N-acetylmuramoyl-L-alanyl-D-glutamyl-6-carboxy-L-lysyl-D-alanyl- D-alanine  (cytosol)

9. 2,3,4,5-Tetrahydrodipicolinate:NADP+ oxidoreductase, EC 1.3.1.26
   NADP + tetrahydrodipicolinate ⇌ NADPH + H+ + Dihydrodipicolinate  (cytosol)

Subsystem: Lysine biosynthesis